Organism: Triticum aestivum
Source: MapMan bin assignment (PLAZA 5.0)

Genes assigned to this bin (3):
- TraesCS4A03G0149300
- TraesCS4B03G0629400
- TraesCS4D03G0558900

MapMan bin: Cell cycle organisation > cell cycle control > cyclin-dependent regulation > cyclin activities > cyclin (CYCJ)
Identifier: 13.1.1.1.6
Parent bin: Cell cycle organisation > cell cycle control > cyclin-dependent regulation > cyclin activities
